Organism: Methylobacterium oryzihabitans. Proteins placed by automatic annotation (unreviewed entries).

Sub-pathway: UMP from uracil
Step 1 of 1: uracil phosphoribosyltransferase (EC 2.4.2.9). Genes: upp (EOE48_24360, A0A437NVZ3)
  UMP + diphosphate = 5-phospho-alpha-D-ribose 1-diphosphate + uracil [RHEA:13017]

Pathway: UMP biosynthesis via salvage pathway (pyrimidine metabolism) in Methylobacterium oryzihabitans.
